A KEGG organism pathway
Organism: Streptomyces koelreuteriae (Prokaryotes > Bacteria > Actinomycetota > Streptomyces)
Genes are placed on KEGG's reference pathway by orthology. The organism may not use every step.

[Genes]
- KJK29_25420: Rne/Rng family ribonuclease [K08300; EC 3.1.26.12]
- eno (KJK29_22525): phosphopyruvate hydratase [K01689; EC 4.2.1.11]
- KJK29_09040: polyribonucleotide nucleotidyltransferase [K00962; EC 2.7.7.8]
- KJK29_08625: RecQ family ATP-dependent DNA helicase [K03654; EC 5.6.2.4]
- recQ (KJK29_14720): DNA helicase RecQ [K03654; EC 5.6.2.4]
- rho (KJK29_11000): transcription termination factor Rho [K03628]
- rho (KJK29_36690): transcription termination factor Rho [K03628]
- KJK29_09000: ribonuclease J [K12574; EC 3.1.-.-]
- dnaK (KJK29_05260): molecular chaperone DnaK [K04043]
- dnaK (KJK29_17160): molecular chaperone DnaK [K04043]
- KJK29_36975: Hsp70 family protein [K04043]
- groL (KJK29_13845): chaperonin GroEL [K04077; EC 5.6.1.7]
- groL (KJK29_20845): chaperonin GroEL [K04077; EC 5.6.1.7]
- KJK29_20120: RNA degradosome polyphosphate kinase [K00937; EC 2.7.4.1]
- KJK29_18800: CCA tRNA nucleotidyltransferase [K00974; EC 2.7.7.72, 3.1.3.-, 3.1.4.-]

Name of this pathway: RNA degradation - Streptomyces koelreuteriae
KEGG pathway skg03018
Class: Genetic Information Processing > Folding, sorting and degradation
